Clusters of the STRING functional association network
Organism: Citrus x clementina

Lipin, N-terminal, and Phosphatidate (PA) phosphatase-related: V4S6M6_9ROSI, V4SJW5_9ROSI, V4SYF1_9ROSI, V4T6Y1_9ROSI, V4UW67_9ROSI
Digalactosyldiacylglycerol synthase 1/2, and Monogalactosyldiacylglycerol (MGDG) synthase: V4RFA5_9ROSI, V4S748_9ROSI, V4UBY6_9ROSI, V4UH11_9ROSI, V4VY46_9ROSI
Phospholipid/glycerol acyltransferase, and glycerol-3-phosphate dehydrogenase complex: V4RKN9_9ROSI, V4S5Q8_9ROSI, V4S6D7_9ROSI, V4SPC6_9ROSI, V4SPM7_9ROSI, V4SYR8_9ROSI, V4T4T6_9ROSI, V4T778_9ROSI, V4TC95_9ROSI, V4TFM3_9ROSI, V4TIL2_9ROSI, V4TQL6_9ROSI, V4TV75_9ROSI, V4U188_9ROSI, V4U193_9ROSI, V4U7V6_9ROSI, V4UCC2_9ROSI, V4UL01_9ROSI, V4USQ2_9ROSI, V4V9L7_9ROSI, V4W0K0_9ROSI
glycerol-3-phosphate O-acyltransferase activity, and glycerol-3-phosphate dehydrogenase complex: V4S5Q8_9ROSI, V4SPC6_9ROSI, V4SPM7_9ROSI, V4SYR8_9ROSI, V4T778_9ROSI, V4TC95_9ROSI, V4TFM3_9ROSI, V4TIL2_9ROSI, V4U188_9ROSI, V4U193_9ROSI, V4U7V6_9ROSI, V4V9L7_9ROSI
glycerol-3-phosphate O-acyltransferase activity, and Cyclic-nucleotide phosphodiesterase activity: V4S5Q8_9ROSI, V4SPC6_9ROSI, V4SPM7_9ROSI, V4SYR8_9ROSI, V4TFM3_9ROSI, V4TIL2_9ROSI
Lysophospholipid acyltransferase activity: V4RKN9_9ROSI, V4T4T6_9ROSI, V4TV75_9ROSI, V4UL01_9ROSI, V4USQ2_9ROSI
Mixed, incl. Phosphatidate cytidylyltransferase activity, and Tafazzin: V4SDM8_9ROSI, V4T0P2_9ROSI, V4T2W1_9ROSI, V4TCV5_9ROSI, V4TXZ3_9ROSI, V4TY75_9ROSI, V4TY92_9ROSI, V4U0B4_9ROSI, V4UDQ2_9ROSI, V4UL67_9ROSI, V4UPS8_9ROSI, V4W6U0_9ROSI
Cytidylyltransferase family, and CDP-alcohol phosphatidyltransferase: V4T2W1_9ROSI, V4TCV5_9ROSI, V4TY75_9ROSI, V4TY92_9ROSI, V4UDQ2_9ROSI, V4UL67_9ROSI
Phosphonate and phosphinate metabolism, and Choline/ethanolamine kinase: V4S310_9ROSI, V4S6C6_9ROSI, V4SDG7_9ROSI, V4SV72_9ROSI, V4T3F5_9ROSI, V4T8H8_9ROSI, V4TCL5_9ROSI, V4U7E8_9ROSI, V4UDU1_9ROSI, V4WEA4_9ROSI
Phosphatidylethanolamine metabolic process: V4S310_9ROSI, V4SV72_9ROSI, V4T8H8_9ROSI, V4TCL5_9ROSI, V4UDU1_9ROSI
Inositol phosphate metabolism: V4RUE7_9ROSI, V4RWK4_9ROSI, V4RYD9_9ROSI, V4S233_9ROSI, V4S2Y0_9ROSI, V4S6F8_9ROSI, V4S7P3_9ROSI, V4SAC8_9ROSI, V4SCR0_9ROSI, V4SCU7_9ROSI, V4SD99_9ROSI, V4SHC7_9ROSI, V4SHL7_9ROSI, V4SHV2_9ROSI, V4SLG4_9ROSI, V4SMM6_9ROSI, V4SPS5_9ROSI, V4SSF1_9ROSI, V4SUR1_9ROSI, V4SX82_9ROSI, V4SZ07_9ROSI, V4T1A9_9ROSI, V4T265_9ROSI, V4T443_9ROSI, V4T4Y1_9ROSI, V4T598_9ROSI, V4T781_9ROSI, V4T8Q6_9ROSI, V4TBN7_9ROSI, V4TBU1_9ROSI, V4TCJ0_9ROSI, V4TJI1_9ROSI, V4TJQ2_9ROSI, V4TNQ1_9ROSI, V4TXL8_9ROSI, V4TZT3_9ROSI, V4U2V2_9ROSI, V4U9L7_9ROSI, V4UAC8_9ROSI, V4UG08_9ROSI, V4UG50_9ROSI, V4UGH4_9ROSI, V4UI26_9ROSI, V4UJ46_9ROSI, V4UK13_9ROSI, V4UPG2_9ROSI, V4V1P0_9ROSI, V4V4S1_9ROSI, V4V746_9ROSI, V4V841_9ROSI, V4V9T5_9ROSI, V4VD07_9ROSI, V4VF32_9ROSI, V4VTN2_9ROSI, V4W5Z4_9ROSI, V4WHI1_9ROSI
Inositol phosphate metabolism: V4RWK4_9ROSI, V4RYD9_9ROSI, V4S233_9ROSI, V4S2Y0_9ROSI, V4S7P3_9ROSI, V4SCR0_9ROSI, V4SD99_9ROSI, V4SHC7_9ROSI, V4SHL7_9ROSI, V4SLG4_9ROSI, V4SPS5_9ROSI, V4SUR1_9ROSI, V4T1A9_9ROSI, V4T265_9ROSI, V4T598_9ROSI, V4T8Q6_9ROSI, V4TBN7_9ROSI, V4TBU1_9ROSI, V4TCJ0_9ROSI, V4TJI1_9ROSI, V4TNQ1_9ROSI, V4TZT3_9ROSI, V4UAC8_9ROSI, V4UG50_9ROSI, V4UGH4_9ROSI, V4UJ46_9ROSI, V4V1P0_9ROSI, V4V746_9ROSI, V4V9T5_9ROSI, V4W5Z4_9ROSI, V4WHI1_9ROSI
Phosphatidylinositol-mediated signaling, and Tensin-type phosphatase domain: V4RWK4_9ROSI, V4S233_9ROSI, V4S7P3_9ROSI, V4SCR0_9ROSI, V4SD99_9ROSI, V4SHL7_9ROSI, V4SPS5_9ROSI, V4SUR1_9ROSI, V4T1A9_9ROSI, V4T265_9ROSI, V4TBN7_9ROSI, V4TBU1_9ROSI, V4TCJ0_9ROSI, V4UAC8_9ROSI, V4UG50_9ROSI, V4V1P0_9ROSI
Phosphatidylinositol-mediated signaling, and phosphatidylinositol-4-phosphate phosphatase activity: V4S7P3_9ROSI, V4SCR0_9ROSI, V4SD99_9ROSI, V4SPS5_9ROSI, V4SUR1_9ROSI, V4T1A9_9ROSI, V4T265_9ROSI, V4TBN7_9ROSI, V4TCJ0_9ROSI, V4UG50_9ROSI
phosphatidylinositol-4-phosphate phosphatase activity, and Phosphatidylinositol kinase: V4S7P3_9ROSI, V4SD99_9ROSI, V4SPS5_9ROSI, V4T265_9ROSI, V4TCJ0_9ROSI
Synthesis of PIPs at the late endosome membrane: V4RYD9_9ROSI, V4SHC7_9ROSI, V4T598_9ROSI, V4T8Q6_9ROSI, V4TNQ1_9ROSI, V4TZT3_9ROSI, V4UGH4_9ROSI, V4UJ46_9ROSI, V4V746_9ROSI, V4W5Z4_9ROSI, V4WHI1_9ROSI
Polyphosphoinositide phosphatase Fig4-like, and 1-phosphatidylinositol-3-phosphate 5-kinase activity: V4RYD9_9ROSI, V4SHC7_9ROSI, V4T8Q6_9ROSI, V4UJ46_9ROSI, V4V746_9ROSI, V4WHI1_9ROSI
Inositol metabolic process, and Inositol 1,3,4-trisphosphate 5/6-kinase, ATP-grasp domain: V4RUE7_9ROSI, V4S6F8_9ROSI, V4SAC8_9ROSI, V4SCU7_9ROSI, V4SHV2_9ROSI, V4SMM6_9ROSI, V4SSF1_9ROSI, V4SX82_9ROSI, V4SZ07_9ROSI, V4T443_9ROSI, V4T4Y1_9ROSI, V4T781_9ROSI, V4TJQ2_9ROSI, V4TXL8_9ROSI, V4U2V2_9ROSI, V4U9L7_9ROSI, V4UG08_9ROSI, V4UI26_9ROSI, V4UK13_9ROSI, V4UPG2_9ROSI, V4V4S1_9ROSI, V4V841_9ROSI, V4VD07_9ROSI, V4VTN2_9ROSI
Synthesis of IP2, IP, and Ins in the cytosol, and inositol-1,4-bisphosphate 1-phosphatase activity: V4RUE7_9ROSI, V4SAC8_9ROSI, V4SCU7_9ROSI, V4SHV2_9ROSI, V4SSF1_9ROSI, V4SX82_9ROSI, V4T781_9ROSI, V4UG08_9ROSI, V4UI26_9ROSI, V4UK13_9ROSI, V4UPG2_9ROSI
Inositol biosynthetic process: V4RUE7_9ROSI, V4SHV2_9ROSI, V4UG08_9ROSI, V4UI26_9ROSI, V4UPG2_9ROSI
Inositol 1,3,4-trisphosphate 5/6-kinase, ATP-grasp domain, and Synthesis of IPs in the nucleus: V4S6F8_9ROSI, V4SMM6_9ROSI, V4T4Y1_9ROSI, V4TJQ2_9ROSI, V4TXL8_9ROSI, V4U2V2_9ROSI, V4V4S1_9ROSI, V4V841_9ROSI, V4VD07_9ROSI, V4VTN2_9ROSI
Synthesis of IPs in the nucleus, and Inositol 1,3,4-trisphosphate 5/6-kinase, ATP-grasp domain: V4S6F8_9ROSI, V4U2V2_9ROSI, V4V4S1_9ROSI, V4V841_9ROSI, V4VD07_9ROSI
Inositol trisphosphate metabolic process: V4SMM6_9ROSI, V4T4Y1_9ROSI, V4TJQ2_9ROSI, V4TXL8_9ROSI, V4VTN2_9ROSI
Mixed, incl. NUC153 domain, and CBF/Mak21 family: V4RYC2_9ROSI, V4SAN4_9ROSI, V4SEQ4_9ROSI, V4SIX1_9ROSI, V4SNG6_9ROSI, V4SQM1_9ROSI, V4SR80_9ROSI, V4STD8_9ROSI, V4STE9_9ROSI, V4SW20_9ROSI, V4SYS7_9ROSI, V4TAK4_9ROSI, V4TDP6_9ROSI, V4TY82_9ROSI, V4UHS9_9ROSI
Mixed, incl. Proton-coupled neutral amino acid transporters, and Protein of unknown function (DUF629): V4SA13_9ROSI, V4SFA5_9ROSI, V4SI35_9ROSI, V4TC96_9ROSI, V4TM35_9ROSI, V4UCC4_9ROSI
Endoplasmic reticulum localization, and Steroid binding: V4SNU5_9ROSI, V4SRE7_9ROSI, V4SYE1_9ROSI, V4SZX6_9ROSI, V4T0A9_9ROSI, V4T2K4_9ROSI, V4T9W5_9ROSI, V4TC74_9ROSI, V4TIF5_9ROSI, V4TJN2_9ROSI, V4TMV8_9ROSI, V4TPD7_9ROSI, V4TSF8_9ROSI, V4U0Z5_9ROSI, V4U3A4_9ROSI, V4U3T2_9ROSI, V4U7E3_9ROSI, V4U8Z1_9ROSI, V4UGP3_9ROSI, V4UQI4_9ROSI, V4URE9_9ROSI, V4URF8_9ROSI, V4W496_9ROSI, V4W9N0_9ROSI
Endoplasmic reticulum localization, and Oxysterol-binding protein: V4SNU5_9ROSI, V4SRE7_9ROSI, V4SZX6_9ROSI, V4T0A9_9ROSI, V4T2K4_9ROSI, V4T9W5_9ROSI, V4TIF5_9ROSI, V4TJN2_9ROSI, V4TPD7_9ROSI, V4TSF8_9ROSI, V4U0Z5_9ROSI, V4U3A4_9ROSI, V4U3T2_9ROSI, V4U8Z1_9ROSI, V4UGP3_9ROSI, V4UQI4_9ROSI, V4W496_9ROSI, V4W9N0_9ROSI
Oxysterol-binding protein, and Endoplasmic reticulum localization: V4SRE7_9ROSI, V4SZX6_9ROSI, V4T2K4_9ROSI, V4TJN2_9ROSI, V4TPD7_9ROSI, V4U8Z1_9ROSI
Mixed, incl. Noc4p-Nop14p complex, and CBF/Mak21 family: V4RYC2_9ROSI, V4STD8_9ROSI, V4SYS7_9ROSI, V4TDP6_9ROSI, V4TY82_9ROSI
Bap31/Bap29 transmembrane region, and Endoplasmic reticulum localization: V4T9W5_9ROSI, V4TSF8_9ROSI, V4U0Z5_9ROSI, V4U3T2_9ROSI, V4W496_9ROSI, V4W9N0_9ROSI
Mixed, incl. HIT-like domain, and Transcriptional Coactivator p15 (PC4): V4RXT9_9ROSI, V4S2S1_9ROSI, V4S6W0_9ROSI, V4SCA3_9ROSI, V4SI02_9ROSI, V4SY97_9ROSI, V4T7Y1_9ROSI, V4T876_9ROSI, V4TCL7_9ROSI, V4TGS2_9ROSI, V4UDE9_9ROSI, V4UGC4_9ROSI, V4UJ15_9ROSI, V4UVF6_9ROSI, V4V0S1_9ROSI, V4V5S5_9ROSI, V4VMV8_9ROSI, V4W718_9ROSI, V4W810_9ROSI
HIT-like domain, and Transcriptional Coactivator p15 (PC4): V4S2S1_9ROSI, V4S6W0_9ROSI, V4SCA3_9ROSI, V4SI02_9ROSI, V4SY97_9ROSI, V4T7Y1_9ROSI, V4TCL7_9ROSI, V4TGS2_9ROSI, V4UVF6_9ROSI, V4V0S1_9ROSI
RNA polymerase II transcriptional coactivator Sub1/Tcp4-like, and Positive regulation of DNA-templated transcription, initiation: V4SI02_9ROSI, V4SY97_9ROSI, V4T7Y1_9ROSI, V4TGS2_9ROSI, V4V0S1_9ROSI
Mixed, incl. Ribosomal protein S6, plastid/chloroplast, and Golgi transport complex: V4RXT9_9ROSI, V4UDE9_9ROSI, V4UGC4_9ROSI, V4UJ15_9ROSI, V4W810_9ROSI
Mixed, incl. MATH/TRAF domain, and Cytokinin biosynthesis: V4RF60_9ROSI, V4RHD7_9ROSI, V4RL09_9ROSI, V4RN33_9ROSI, V4RVX7_9ROSI, V4S1B9_9ROSI, V4SB26_9ROSI, V4SCB5_9ROSI, V4SEF1_9ROSI, V4SEG0_9ROSI, V4SNI4_9ROSI, V4SNU4_9ROSI, V4SW57_9ROSI, V4SW62_9ROSI, V4SW67_9ROSI, V4SWM1_9ROSI, V4SXX2_9ROSI, V4T0R5_9ROSI, V4T0X0_9ROSI, V4T0Y3_9ROSI, V4T1F0_9ROSI, V4T3L0_9ROSI, V4T3M5_9ROSI, V4T3N7_9ROSI, V4T4W2_9ROSI, V4T5Z3_9ROSI, V4T636_9ROSI, V4T647_9ROSI, V4T6L8_9ROSI, V4T8U4_9ROSI, V4T8V0_9ROSI, V4TAI6_9ROSI, V4TK76_9ROSI, V4TMB2_9ROSI, V4TR41_9ROSI, V4TVH4_9ROSI, V4TYG3_9ROSI, V4U0K2_9ROSI, V4U201_9ROSI, V4U6S3_9ROSI, V4U9C0_9ROSI, V4UE29_9ROSI, V4UIM5_9ROSI, V4UXI5_9ROSI, V4UZR7_9ROSI, V4UZW4_9ROSI, V4UZX9_9ROSI, V4V0C5_9ROSI, V4V2D2_9ROSI, V4V2E8_9ROSI, V4V2F2_9ROSI, V4V9I8_9ROSI, V4VAY7_9ROSI, V4VJ70_9ROSI, V4VU57_9ROSI, V4VZC3_9ROSI, V4W1V1_9ROSI, V4W472_9ROSI, V4WHX0_9ROSI
Mixed, incl. MATH/TRAF domain, and Cytokinin biosynthesis: V4RF60_9ROSI, V4RHD7_9ROSI, V4RL09_9ROSI, V4RN33_9ROSI, V4RVX7_9ROSI, V4SB26_9ROSI, V4SEF1_9ROSI, V4SEG0_9ROSI, V4SNI4_9ROSI, V4SNU4_9ROSI, V4SW57_9ROSI, V4SW67_9ROSI, V4SWM1_9ROSI, V4SXX2_9ROSI, V4T0R5_9ROSI, V4T0Y3_9ROSI, V4T1F0_9ROSI, V4T3L0_9ROSI, V4T3M5_9ROSI, V4T3N7_9ROSI, V4T4W2_9ROSI, V4T5Z3_9ROSI, V4T636_9ROSI, V4T647_9ROSI, V4T6L8_9ROSI, V4T8U4_9ROSI, V4T8V0_9ROSI, V4TAI6_9ROSI, V4TK76_9ROSI, V4TMB2_9ROSI, V4TVH4_9ROSI, V4TYG3_9ROSI, V4U201_9ROSI, V4U6S3_9ROSI, V4U9C0_9ROSI, V4UE29_9ROSI, V4UIM5_9ROSI, V4UXI5_9ROSI, V4UZR7_9ROSI, V4UZW4_9ROSI, V4UZX9_9ROSI, V4V0C5_9ROSI, V4V2D2_9ROSI, V4V2E8_9ROSI, V4V2F2_9ROSI, V4V9I8_9ROSI, V4VAY7_9ROSI, V4VJ70_9ROSI, V4VU57_9ROSI, V4VZC3_9ROSI, V4W1V1_9ROSI, V4W472_9ROSI, V4WHX0_9ROSI
MATH/TRAF domain, and Cytokinin biosynthesis: V4RF60_9ROSI, V4RHD7_9ROSI, V4RL09_9ROSI, V4RN33_9ROSI, V4RVX7_9ROSI, V4SB26_9ROSI, V4SEF1_9ROSI, V4SEG0_9ROSI, V4SNI4_9ROSI, V4SNU4_9ROSI, V4SW57_9ROSI, V4SW67_9ROSI, V4SWM1_9ROSI, V4SXX2_9ROSI, V4T0R5_9ROSI, V4T0Y3_9ROSI, V4T1F0_9ROSI, V4T3M5_9ROSI, V4T3N7_9ROSI, V4T4W2_9ROSI, V4T5Z3_9ROSI, V4T636_9ROSI, V4T647_9ROSI, V4T6L8_9ROSI, V4T8U4_9ROSI, V4TAI6_9ROSI, V4TMB2_9ROSI, V4TVH4_9ROSI, V4U201_9ROSI, V4U6S3_9ROSI, V4U9C0_9ROSI, V4UIM5_9ROSI, V4UXI5_9ROSI, V4UZR7_9ROSI, V4UZW4_9ROSI, V4UZX9_9ROSI, V4V0C5_9ROSI, V4V2D2_9ROSI, V4V2E8_9ROSI, V4V2F2_9ROSI, V4V9I8_9ROSI, V4VAY7_9ROSI, V4VU57_9ROSI, V4VZC3_9ROSI, V4W1V1_9ROSI, V4W472_9ROSI, V4WHX0_9ROSI
MATH/TRAF domain, and Cytokinin biosynthesis: V4RF60_9ROSI, V4RL09_9ROSI, V4RN33_9ROSI, V4RVX7_9ROSI, V4SB26_9ROSI, V4SEF1_9ROSI, V4SEG0_9ROSI, V4SNI4_9ROSI, V4SNU4_9ROSI, V4SW57_9ROSI, V4SW67_9ROSI, V4SWM1_9ROSI, V4SXX2_9ROSI, V4T0R5_9ROSI, V4T0Y3_9ROSI, V4T1F0_9ROSI, V4T3N7_9ROSI, V4T4W2_9ROSI, V4T5Z3_9ROSI, V4T636_9ROSI, V4T647_9ROSI, V4T6L8_9ROSI, V4T8U4_9ROSI, V4TAI6_9ROSI, V4TMB2_9ROSI, V4TVH4_9ROSI, V4U201_9ROSI, V4U6S3_9ROSI, V4U9C0_9ROSI, V4UXI5_9ROSI, V4UZR7_9ROSI, V4UZW4_9ROSI, V4UZX9_9ROSI, V4V0C5_9ROSI, V4V2D2_9ROSI, V4V2E8_9ROSI, V4V9I8_9ROSI, V4VU57_9ROSI, V4VZC3_9ROSI, V4W1V1_9ROSI, V4W472_9ROSI, V4WHX0_9ROSI
MATH/TRAF domain, and Cytokinin biosynthesis: V4RF60_9ROSI, V4RL09_9ROSI, V4RN33_9ROSI, V4RVX7_9ROSI, V4SB26_9ROSI, V4SEF1_9ROSI, V4SEG0_9ROSI, V4SNU4_9ROSI, V4SW57_9ROSI, V4SW67_9ROSI, V4SWM1_9ROSI, V4SXX2_9ROSI, V4T0Y3_9ROSI, V4T1F0_9ROSI, V4T4W2_9ROSI, V4T636_9ROSI, V4T647_9ROSI, V4T6L8_9ROSI, V4T8U4_9ROSI, V4TAI6_9ROSI, V4TMB2_9ROSI, V4TVH4_9ROSI, V4U201_9ROSI, V4U9C0_9ROSI, V4UXI5_9ROSI, V4UZX9_9ROSI, V4V0C5_9ROSI, V4V2D2_9ROSI, V4V2E8_9ROSI, V4V9I8_9ROSI, V4VU57_9ROSI, V4VZC3_9ROSI, V4W1V1_9ROSI, V4WHX0_9ROSI
MATH/TRAF domain, and Cytokinin biosynthesis: V4RF60_9ROSI, V4RL09_9ROSI, V4RN33_9ROSI, V4SB26_9ROSI, V4SEF1_9ROSI, V4SEG0_9ROSI, V4SNU4_9ROSI, V4SW57_9ROSI, V4SW67_9ROSI, V4SWM1_9ROSI, V4T1F0_9ROSI, V4T636_9ROSI, V4T6L8_9ROSI, V4T8U4_9ROSI, V4TAI6_9ROSI, V4TMB2_9ROSI, V4TVH4_9ROSI, V4U201_9ROSI, V4UXI5_9ROSI, V4UZX9_9ROSI, V4V0C5_9ROSI, V4V2D2_9ROSI, V4V2E8_9ROSI, V4VZC3_9ROSI, V4W1V1_9ROSI, V4WHX0_9ROSI
